A KEGG organism pathway
Organism: Nitratifractor salsuginis (Prokaryotes > Bacteria > Campylobacterota > Nitratifractor)
Projected from a reference pathway through KEGG orthologs, so not all of it need apply to this organism.

## Reaction sequence 1 (genes listed for only part of it)
1. Acetyl-CoA + Oxaloacetate <=> Citrate. Citrate + CoA <=> Acetyl-CoA + H2O + Oxaloacetate (R00351, EC 2.3.3.1). Catalysed by citrate synthase: Nitsa_1267.
2. Citrate <=> Isocitrate. Citrate <=> cis-Aconitate + H2O (R01325, EC 4.2.1.3). Catalysed by aconitate hydratase 2 / 2-methylisocitrate dehydratase: Nitsa_0783. Then: Isocitrate <=> cis-Aconitate + H2O (R01900, EC 4.2.1.3). Catalysed by aconitate hydratase 2 / 2-methylisocitrate dehydratase: Nitsa_0783. Alternatively: Citrate <=> Isocitrate (R01324, EC 4.2.1.3). Catalysed by aconitate hydratase 2 / 2-methylisocitrate dehydratase: Nitsa_0783.
3. Isocitrate => 2-Oxoglutarate. Isocitrate + NADP+ <=> Oxalosuccinate + NADPH + H+ (R01899, EC 1.1.1.42). Catalysed by isocitrate dehydrogenase: Nitsa_0355. Then: Oxalosuccinate <=> 2-Oxoglutarate + CO2 (R00268, EC 1.1.1.42). Catalysed by isocitrate dehydrogenase: Nitsa_0355. Alternatively: Isocitrate + NADP+ <=> 2-Oxoglutarate + CO2 + NADPH + H+ (R00267, EC 1.1.1.42). Catalysed by isocitrate dehydrogenase: Nitsa_0355.
4. 2-Oxoglutarate + Enzyme N6-(lipoyl)lysine => [Dihydrolipoyllysine-residue succinyltransferase] S-succinyldihydrolipoyllysine. Reaction R00621 then R03316 or R01700. No gene is listed for this step.
5. [Dihydrolipoyllysine-residue succinyltransferase] S-succinyldihydrolipoyllysine <=> Succinyl-CoA + Enzyme N6-(dihydrolipoyl)lysine. Reaction R02570. No gene is listed for this step.
6. Enzyme N6-(dihydrolipoyl)lysine <=> Enzyme N6-(lipoyl)lysine. Enzyme N6-(dihydrolipoyl)lysine + NAD+ <=> Enzyme N6-(lipoyl)lysine + NADH + H+ (R07618, EC 1.8.1.4). Catalysed by dihydrolipoyl dehydrogenase: Nitsa_1000.
* Alternative to steps 4-5: 2-Oxoglutarate <=> Succinyl-CoA. 2 Reduced ferredoxin + Succinyl-CoA + CO2 + 2 H+ <=> 2 Oxidized ferredoxin + 2-Oxoglutarate + CoA (R01197, EC 1.2.7.11, 1.2.7.3). Catalysed by 2-oxoglutarate/2-oxoacid ferredoxin oxidoreductase subunit alpha: Nitsa_0371; 2-oxoglutarate/2-oxoacid ferredoxin oxidoreductase subunit beta: Nitsa_0372; 2-oxoglutarate ferredoxin oxidoreductase subunit delta: Nitsa_0370; 2-oxoglutarate ferredoxin oxidoreductase subunit gamma: Nitsa_0373.
7. Succinyl-CoA <=> Succinate. ATP + Succinate + CoA <=> ADP + Orthophosphate + Succinyl-CoA (R00405, EC 6.2.1.5). Catalysed by succinyl-CoA synthetase alpha subunit: Nitsa_0360; succinyl-CoA synthetase beta subunit: Nitsa_0359.
8. Succinate <=> Fumarate. Quinone + Succinate <=> Hydroquinone + Fumarate (R02164, EC 1.3.5.1). Catalysed by succinate dehydrogenase flavoprotein subunit: Nitsa_1313; succinate dehydrogenase flavoprotein subunit: Nitsa_0239, Nitsa_1072; succinate dehydrogenase iron-sulfur subunit: Nitsa_1071; succinate dehydrogenase cytochrome b subunit: Nitsa_1070; succinate dehydrogenase iron-sulfur subunit: Nitsa_1312; succinate dehydrogenase subunit C: Nitsa_1314.
9. Fumarate <=> (S)-Malate. (S)-Malate <=> Fumarate + H2O (R01082, EC 4.2.1.2). Catalysed by fumarate hydratase subunit alpha: Nitsa_0357; fumarate hydratase subunit beta: Nitsa_0358.
10. (S)-Malate <=> Oxaloacetate. (S)-Malate + NAD+ <=> Oxaloacetate + NADH + H+ (R00342, EC 1.1.1.37). Catalysed by malate dehydrogenase: Nitsa_0356.

## Reaction sequence 2
1. Pyruvate + Thiamin diphosphate => 2-(alpha-Hydroxyethyl)thiamine diphosphate. Pyruvate + Thiamin diphosphate <=> 2-(alpha-Hydroxyethyl)thiamine diphosphate + CO2 (R00014, EC 1.2.4.1). Catalysed by pyruvate dehydrogenase E1 component subunit alpha: Nitsa_0996; pyruvate dehydrogenase E1 component subunit beta: Nitsa_0997.
2. 2-(alpha-Hydroxyethyl)thiamine diphosphate + Enzyme N6-(lipoyl)lysine <=> [Dihydrolipoyllysine-residue acetyltransferase] S-acetyldihydrolipoyllysine + Thiamin diphosphate (R03270, EC 1.2.4.1). Catalysed by pyruvate dehydrogenase E1 component subunit alpha: Nitsa_0996; pyruvate dehydrogenase E1 component subunit beta: Nitsa_0997.
3. [Dihydrolipoyllysine-residue acetyltransferase] S-acetyldihydrolipoyllysine <=> Acetyl-CoA + Enzyme N6-(dihydrolipoyl)lysine. Acetyl-CoA + Enzyme N6-(dihydrolipoyl)lysine <=> CoA + [Dihydrolipoyllysine-residue acetyltransferase] S-acetyldihydrolipoyllysine (R02569, EC 2.3.1.12). Catalysed by pyruvate dehydrogenase E2 component (dihydrolipoyllysine-residue acetyltransferase): Nitsa_0998.
* Alternative to steps 1-3: Pyruvate => Acetyl-CoA. Pyruvate + CoA + NAD+ <=> Acetyl-CoA + CO2 + NADH + H+ (R00209, EC 1.2.1.104). Catalysed by pyruvate dehydrogenase E1 component subunit alpha: Nitsa_0996; pyruvate dehydrogenase E1 component subunit beta: Nitsa_0997; dihydrolipoyl dehydrogenase: Nitsa_1000; pyruvate dehydrogenase E2 component (dihydrolipoyllysine-residue acetyltransferase): Nitsa_0998. Alternatively: 2 Reduced ferredoxin + Acetyl-CoA + CO2 + 2 H+ <=> 2 Oxidized ferredoxin + Pyruvate + CoA (R01196, EC 1.2.7.1, 1.2.7.11). Catalysed by pyruvate ferredoxin oxidoreductase alpha subunit: Nitsa_1748; pyruvate ferredoxin oxidoreductase beta subunit: Nitsa_1747; pyruvate ferredoxin oxidoreductase delta subunit: Nitsa_1749; pyruvate ferredoxin oxidoreductase gamma subunit: Nitsa_1750; 2-oxoglutarate/2-oxoacid ferredoxin oxidoreductase subunit alpha: Nitsa_0371; 2-oxoglutarate/2-oxoacid ferredoxin oxidoreductase subunit beta: Nitsa_0372. Alternatively: Pyruvate + CoA + Oxidized flavodoxin <=> Acetyl-CoA + CO2 + Reduced flavodoxin (R10866, EC 1.2.8.1). Catalysed by pyruvate synthase (flavodoxin) subunit A: Nitsa_1748; pyruvate synthase (flavodoxin) subunit B: Nitsa_1747; pyruvate synthase (flavodoxin) subunit C: Nitsa_1750; pyruvate synthase (flavodoxin) subunit D: Nitsa_1749.
4. Enzyme N6-(dihydrolipoyl)lysine <=> Enzyme N6-(lipoyl)lysine. Reaction R07618 (Nitsa_1000), as in step 6 of reaction sequence 1.

## Further reactions
* Acetyl-CoA + Oxaloacetate <=> Citrate. ATP + Citrate + CoA <=> ADP + Orthophosphate + Acetyl-CoA + Oxaloacetate (R00352, EC 2.3.3.8). Catalysed by ATP-citrate lyase alpha-subunit: Nitsa_0577; ATP-citrate lyase beta-subunit: Nitsa_0576.
* Oxaloacetate => Phosphoenolpyruvate. ATP + Oxaloacetate <=> ADP + Phosphoenolpyruvate + CO2 (R00341, EC 4.1.1.49). Catalysed by phosphoenolpyruvate carboxykinase (ATP): Nitsa_1254.
* Pyruvate => Oxaloacetate. ATP + Pyruvate + HCO3- <=> ADP + Orthophosphate + Oxaloacetate (R00344, EC 6.4.1.1). Catalysed by pyruvate carboxylase subunit B: Nitsa_1256.

## Compounds on the reference map, across all species
Pyruvate; Acetyl-CoA; 2-Oxoglutarate; Oxaloacetate; Succinate; Thiamin diphosphate; Phosphoenolpyruvate; Succinyl-CoA; Fumarate; (S)-Malate; Citrate; Isocitrate; cis-Aconitate; 2-(alpha-Hydroxyethyl)thiamine diphosphate; Oxalosuccinate; 3-Carboxy-1-hydroxypropyl-ThPP; Enzyme N6-(lipoyl)lysine; Enzyme N6-(dihydrolipoyl)lysine; [Dihydrolipoyllysine-residue succinyltransferase] S-succinyldihydrolipoyllysine; [Dihydrolipoyllysine-residue acetyltransferase] S-acetyldihydrolipoyllysine

The pathway described above: Citrate cycle (TCA cycle) - Nitratifractor salsuginis
KEGG pathway nsa00020
Class: Metabolism > Carbohydrate metabolism

The citrate cycle (TCA cycle, Krebs cycle) is an important aerobic pathway for the final steps of the oxidation of carbohydrates and fatty acids. The cycle starts with acetyl-CoA, the activated form of acetate, derived from glycolysis and pyruvate oxidation for carbohydrates and from beta oxidation of fatty acids. The two-carbon acetyl group in acetyl-CoA is transferred to the four-carbon compound of oxaloacetate to form the six-carbon compound of citrate. In a series of reactions two carbons in citrate are oxidized to CO2 and the reaction pathway supplies NADH for use in the oxidative phosphorylation and other metabolic processes. The pathway also supplies important precursor metabolites including 2-oxoglutarate. At the end of the cycle the remaining four-carbon part is transformed back to oxaloacetate. According to the genome sequence data, many organisms seem to lack genes for the full cycle, but contain genes for specific segments.

## Modules complete in this genome
* Citrate cycle, first carbon oxidation, oxaloacetate => 2-oxoglutarate (M00010)
* Citrate cycle, second carbon oxidation, 2-oxoglutarate => oxaloacetate (M00011)
* Gluconeogenesis, oxaloacetate => fructose-6P (M00003)
* Citrate cycle (TCA cycle, Krebs cycle) (M00009)
* Pyruvate oxidation, pyruvate => acetyl-CoA (M00307)

## Related pathways
* Glycolysis / Gluconeogenesis; Fatty acid biosynthesis; Fatty acid degradation; Oxidative phosphorylation; Arginine biosynthesis; Alanine, aspartate and glutamate metabolism; Valine, leucine and isoleucine degradation; Tyrosine metabolism; D-Amino acid metabolism; Glyoxylate and dicarboxylate metabolism
